Pathway: Circadian rhythm - fly - Bufo bufo (common toad)
KEGG pathway bbuf04711
Organism: Bufo bufo (common toad) (Eukaryotes > Animals > Amphibians > Anura)
Projected from a reference pathway through KEGG orthologs, so not all of it need apply to this organism.
Class: Organismal Systems > Environmental adaptation

Circadian rhythm is an internal biological clock, which enables to sustain an approximately 24-hour rhythm in the absence of environmental cues. In the fruit fly Drosophila melanogaster, seven genes that contribute to the central clock function are known: period (per), timeless (tim), Clock (Clk), cycle (cyc), vrille (vri), double-time (dbt), and shaggy (sgg). The core of the circadian clock consists of molecular feedback loops where per and tim gene products (PER and TIM proteins) eventually turn off their own transcription. The CLK/CYC heterodimer activates transcription of per and tim genes, while the PER and TIM repressor proteins accumulate in the cytoplasm. After nuclear entry of PER and TIM, transcription is inhibited by direct binding of the PER/TIM heterodimer to the CLK/CYC heterodimer. This shutoff lasts until the PER and TIM proteins are degraded allowing a new round of transcription to occur.

## Interactions and regulation (reference wiring, genes placed by orthology)
* Key: -> activation, -| inhibition, => induced expression, =| repressed expression, --- binding, -+- dissociation, ..> indirect effect, -/- lost interaction, ... state change.
* CSNK1E phosphorylates PER2
* PER2 -> the complex of CSNK1E + PER2
* the complex of CSNK1E + PER2 ... the complex of CSNK1E + PER2
* the complex of CSNK1E + PER2 ... the complex of CSNK1E + PER2
* the complex of CSNK1E + PER2 -| the complex of BMAL1 + CLOCK
* the complex of BMAL1 + CLOCK => PER2; HLF
* HLF => CLOCK; BMAL1
* the complex of LSM12 + ATXN2/ATXN2L -> PER2 (indirect effect)

## Genes
* CLOCK (120990203): circadian locomoter output cycles protein kaput isoform X1 [K02223; EC 2.3.1.48]
* BMAL1 (120981128): aryl hydrocarbon receptor nuclear translocator-like protein 1 [K02296]
* PER2 (120997647): LOW QUALITY PROTEIN: period circadian protein homolog 2 [K02633]
* GSK3B (120994338): glycogen synthase kinase-3 beta isoform X1 [K03083; EC 2.7.11.26]
* CSNK1E (120978753): casein kinase I [K08960; EC 2.7.11.1]
* HLF (121003683): hepatic leukemia factor [K09057]
* ATXN2 (120988568): ataxin-2 [K23625]
* ATXN2L (121007503): ataxin-2 [K23625]
* LSM12 (121005123): protein LSM12 [K23643]
